# DNA damage response > nucleotide excision repair (NER) > XPF-ERCC1 DNA repair endonuclease complex > scaffolding component ERCC1

Organism: Oryza brachyantha
Source: MapMan bin assignment (PLAZA 5.0)

Genes assigned to this bin (1):
- LOC102717007 (DNA excision repair protein ERCC-1)

Identifier: 14.6.4.2
Parent bin: DNA damage response > nucleotide excision repair (NER) > XPF-ERCC1 DNA repair endonuclease complex
